A KEGG organism pathway
Organism: Pendulispora rubella (Prokaryotes > Bacteria > Myxococcota > Pendulispora)
Derived from the reference map by orthology, which does not show that the pathway is active here.

Reaction sequence 1:
1. D-Fructose 6-phosphate => D-Glucosamine 6-phosphate. L-Glutamine + D-Fructose 6-phosphate <=> L-Glutamate + D-Glucosamine 6-phosphate (R00768, EC 2.6.1.16). Catalysed by glutamine---fructose-6-phosphate transaminase (isomerizing): LVJ94_00275, glmS (LVJ94_43030).
2. D-Glucosamine 6-phosphate <=> alpha-D-Glucosamine 1-phosphate. alpha-D-Glucosamine 1-phosphate <=> D-Glucosamine 6-phosphate (R02060, EC 5.4.2.10). Catalysed by phosphoglucosamine mutase: glmM (LVJ94_11330).
3. alpha-D-Glucosamine 1-phosphate => N-Acetyl-alpha-D-glucosamine 1-phosphate. Acetyl-CoA + alpha-D-Glucosamine 1-phosphate <=> CoA + N-Acetyl-alpha-D-glucosamine 1-phosphate (R05332, EC 2.3.1.157). Catalysed by bifunctional UDP-N-acetylglucosamine pyrophosphorylase / glucosamine-1-phosphate N-acetyltransferase: glmU (LVJ94_04980).
4. N-Acetyl-alpha-D-glucosamine 1-phosphate => UDP-N-acetyl-alpha-D-glucosamine. UTP + N-Acetyl-alpha-D-glucosamine 1-phosphate <=> Diphosphate + UDP-N-acetyl-alpha-D-glucosamine (R00416, EC 2.7.7.23). Catalysed by bifunctional UDP-N-acetylglucosamine pyrophosphorylase / glucosamine-1-phosphate N-acetyltransferase: glmU.
5. UDP-N-acetyl-alpha-D-glucosamine => UDP-N-acetyl-3-(1-carboxyvinyl)-D-glucosamine. Phosphoenolpyruvate + UDP-N-acetyl-alpha-D-glucosamine <=> UDP-N-acetyl-3-(1-carboxyvinyl)-D-glucosamine + Orthophosphate (R00660, EC 2.5.1.7). Catalysed by UDP-N-acetylglucosamine 1-carboxyvinyltransferase: murA (LVJ94_04990).
6. UDP-N-acetyl-3-(1-carboxyvinyl)-D-glucosamine => UDP-N-acetylmuramate. UDP-N-acetylmuramate + NAD+ <=> UDP-N-acetyl-3-(1-carboxyvinyl)-D-glucosamine + NADH + H+ (R03191, EC 1.3.1.98). Catalysed by UDP-N-acetylmuramate dehydrogenase: LVJ94_14740. Alternatively: UDP-N-acetylmuramate + NADP+ <=> UDP-N-acetyl-3-(1-carboxyvinyl)-D-glucosamine + NADPH + H+ (R03192, EC 1.3.1.98). Catalysed by UDP-N-acetylmuramate dehydrogenase: LVJ94_14740.

Reaction sequence 2:
1. alpha-D-Glucose => alpha-D-Glucose 6-phosphate. ATP + alpha-D-Glucose <=> ADP + alpha-D-Glucose 6-phosphate (R01786, EC 2.7.1.2). Catalysed by glucokinase: glk (LVJ94_19030).
2. alpha-D-Glucose 6-phosphate <=> D-Glucose 1-phosphate. D-Glucose 1-phosphate <=> alpha-D-Glucose 6-phosphate (R00959, EC 5.4.2.2). Catalysed by phosphomannomutase / phosphoglucomutase: LVJ94_45855.
3. D-Glucose 1-phosphate <=> UDP-glucose. UTP + D-Glucose 1-phosphate <=> Diphosphate + UDP-glucose (R00289, EC 2.7.7.9). Catalysed by UTP--glucose-1-phosphate uridylyltransferase: LVJ94_00125.

Reaction sequence 3:
1. UDP-glucose => UDP-glucuronate. UDP-glucose + H2O + 2 NAD+ <=> UDP-glucuronate + 2 NADH + 2 H+ (R00286, EC 1.1.1.22). Catalysed by UDPglucose 6-dehydrogenase: LVJ94_14345.
2. UDP-glucuronate => UDP-D-xylose. UDP-glucuronate <=> UDP-D-xylose + CO2 (R01384, EC 4.1.1.35). Catalysed by UDP-glucuronate decarboxylase: LVJ94_14165.
3. UDP-D-xylose <=> UDP-L-arabinose. UDP-L-arabinose <=> UDP-D-xylose (R01473, EC 5.1.3.5). Catalysed by UDP-arabinose 4-epimerase: galE (LVJ94_14175).

Reaction sequence 4:
1. alpha-D-Galactose => alpha-D-Galactose 1-phosphate. ATP + alpha-D-Galactose <=> ADP + alpha-D-Galactose 1-phosphate (R01092, EC 2.7.1.6). Catalysed by galactokinase: galK (LVJ94_23170).
2. alpha-D-Galactose 1-phosphate <=> UDP-alpha-D-galactose. UDP-glucose + alpha-D-Galactose 1-phosphate <=> D-Glucose 1-phosphate + UDP-alpha-D-galactose (R00955, EC 2.7.7.12). Catalysed by UDPglucose--hexose-1-phosphate uridylyltransferase: galT (LVJ94_23165).

Reaction sequence 5 (genes listed for only part of it):
1. 1,6-Anhydro-N-acetyl-beta-muramate => N-Acetylmuramic acid 6-phosphate. Reaction R12755. No gene is listed for this step.
2. N-Acetylmuramic acid 6-phosphate => N-Acetylmuramate. Reaction R11785. No gene is listed for this step.
3. N-Acetylmuramate => N-Acetylmuramic acid alpha-1-phosphate. N-Acetylmuramate + ATP <=> N-Acetylmuramic acid alpha-1-phosphate + ADP (R11024, EC 2.7.1.221). Catalysed by N-acetylmuramate 1-kinase: LVJ94_46265.
4. N-Acetylmuramic acid alpha-1-phosphate => UDP-N-acetylmuramate. N-Acetylmuramic acid alpha-1-phosphate + UTP <=> UDP-N-acetylmuramate + Diphosphate (R11025, EC 2.7.7.99). Catalysed by N-acetyl-alpha-D-muramate 1-phosphate uridylyltransferase: LVJ94_45720.

Reaction sequence 6 (genes listed for only part of it):
1. D-Mannose => D-Mannose 6-phosphate. Reaction R01326. No gene is listed for this step.
2. D-Mannose 6-phosphate <=> D-Mannose 1-phosphate (R01818, EC 5.4.2.8). Catalysed by phosphomannomutase: LVJ94_08415; phosphomannomutase / phosphoglucomutase: LVJ94_45855.
3. D-Mannose 1-phosphate <=> GDP-mannose. GTP + D-Mannose 1-phosphate <=> Diphosphate + GDP-mannose (R00885, EC 2.7.7.13). Catalysed by mannose-1-phosphate guanylyltransferase: LVJ94_40250.

Further reactions:
* UDP-glucose <=> UDP-alpha-D-galactose (R00291, EC 5.1.3.2). Catalysed by UDP-glucose 4-epimerase: LVJ94_16105, LVJ94_22685, galE (LVJ94_23175), LVJ94_23640, LVJ94_45715.
* UDP-N-acetyl-alpha-D-glucosamine <=> UDP-N-acetyl-D-galactosamine (R00418, EC 5.1.3.7). Catalysed by UDP-N-acetylglucosamine/UDP-N-acetyl-alpha-D-glucosaminouronate 4-epimerase: LVJ94_39960, LVJ94_43995.
* Chitin => N-Acetyl-D-glucosamine. Chitin + H2O <=> N-Acetyl-D-glucosamine + Chitin (R01206, EC 3.2.1.14). Catalysed by chitinase: LVJ94_00300, LVJ94_02020, LVJ94_02540, LVJ94_37205, LVJ94_43495, LVJ94_48465.
* N-Acetyl-D-glucosamine 6-phosphate => D-Glucosamine 6-phosphate. N-Acetyl-D-glucosamine 6-phosphate + H2O <=> D-Glucosamine 6-phosphate + Acetate (R02059, EC 3.5.1.25). Catalysed by N-acetylglucosamine-6-phosphate deacetylase: nagA (LVJ94_00280).
* N-Acetyl-D-glucosamine => N-Acetyl-D-glucosamine 6-phosphate. Protein N(pi)-phospho-L-histidine + N-Acetyl-D-glucosamine <=> Protein histidine + N-Acetyl-D-glucosamine 6-phosphate (R05199, EC 2.7.1.193). Catalysed by N-acetylglucosamine PTS system EIICBA or EIICB component: nagE (LVJ94_00265).
* N-Acetyl-D-glucosamine => N-Acetyl-alpha-D-glucosamine 1-phosphate. N-Acetyl-D-glucosamine + ATP <=> N-Acetyl-alpha-D-glucosamine 1-phosphate + ADP (R08968, EC 2.7.1.162, 2.7.1.-). Catalysed by N-acetylmuramate 1-kinase: LVJ94_46265.
* D-Glucosaminide => D-Glucosamine. D-Glucosamine + D-Glucosaminide <=> D-Glucosaminide + H2O (R01966, EC 3.2.1.165). Catalysed by exo-1,4-beta-D-glucosaminidase: LVJ94_04130, LVJ94_19985, LVJ94_33730.
* Chitin => Chitobiose. Chitin + H2O <=> Chitobiose + Chitin (R02334, EC 3.2.1.14). Catalysed by chitinase: LVJ94_00300, LVJ94_02020, LVJ94_02540, LVJ94_37205, LVJ94_43495, LVJ94_48465.
* Chitobiose => N-Acetyl-D-glucosamine. Chitobiose + H2O <=> 2 N-Acetyl-D-glucosamine (R00022, EC 3.2.1.52). Catalysed by beta-N-acetylhexosaminidase: LVJ94_00505, LVJ94_10975, nagZ (LVJ94_22865), LVJ94_27545; hexosaminidase: LVJ94_00545, LVJ94_01010, LVJ94_04195, LVJ94_11730, LVJ94_26185, LVJ94_38415.
* alpha-D-Glucose 6-phosphate <=> beta-D-Fructose 6-phosphate (R02740, EC 5.3.1.9). Catalysed by glucose-6-phosphate isomerase: pgi (LVJ94_44085).
* alpha-D-Glucose 6-phosphate <=> D-Fructose 6-phosphate (R13199, EC 5.3.1.9). Catalysed by glucose-6-phosphate isomerase: pgi.
* D-Glucose 1-phosphate <=> ADP-glucose. ATP + D-Glucose 1-phosphate <=> Diphosphate + ADP-glucose (R00948, EC 2.7.7.27). Catalysed by glucose-1-phosphate adenylyltransferase: glgC (LVJ94_04845).
* D-Glucose 1-phosphate <=> CDP-glucose. CTP + D-Glucose 1-phosphate <=> Diphosphate + CDP-glucose (R00956, EC 2.7.7.33). Catalysed by glucose-1-phosphate cytidylyltransferase: rfbF (LVJ94_45640).
* D-Fructose => D-Fructose 6-phosphate. ATP + D-Fructose <=> ADP + D-Fructose 6-phosphate (R00760, EC 2.7.1.4). Catalysed by fructokinase: LVJ94_20825, LVJ94_24645.

The pathway described above: Amino sugar and nucleotide sugar metabolism - Pendulispora rubella
KEGG pathway prue00520
Class: Metabolism > Glycan biosynthesis and metabolism

Modules complete in this genome:
* UDP-Glc biosynthesis, Glc => UDP-Glc (M00549)
* UDP-Gal biosynthesis, Gal => UDP-Gal (M00554)
* UDP-GlcNAc biosynthesis, prokaryotes, Fru-6P => UDP-GlcNAc (M00909)
* UDP-MurNAc biosynthesis, Fru-6P => UDP-MurNAc (M00995)
* UDP-Xyl/L-Ara biosynthesis, UDP-Glc => UDP-Xyl => UDP-L-Ala (M00997)
